Multi-process regulation > circadian clock system > evening element regulation > clock factor (REVEILLE)
Carpinus fangiana, MapMan bin assignment (PLAZA 5.0)

Identifier: 27.1.6.2
Parent bin: Multi-process regulation > circadian clock system > evening element regulation

Genes assigned to this bin (3):
- Cfa003880
- Cfa016293
- Cfa017495
